# Galactose metabolism - Pseudomonas avellanae
KEGG pathway pavl00052
Organism: Pseudomonas avellanae (Prokaryotes > Bacteria > other Gammaproteobacteria > Pseudomonas)
The steps and any description are KEGG's general ones. This genome's genes are matched to them by orthology.
Class: Metabolism > Carbohydrate metabolism

Galactonate degradation, De Ley-Doudoroff pathway, galactonate => glycerate-3P (module M00552, complete in this genome)
1) D-Galactonate => 2-Dehydro-3-deoxy-D-galactonate. D-Galactonate <=> 2-Dehydro-3-deoxy-D-galactonate + H2O (R03033, EC 4.2.1.6). Catalysed by galactonate dehydratase: BKM03_18375.
2) 2-Dehydro-3-deoxy-D-galactonate => 2-Dehydro-3-deoxy-6-phospho-D-galactonate. ATP + 2-Dehydro-3-deoxy-D-galactonate <=> ADP + 2-Dehydro-3-deoxy-6-phospho-D-galactonate (R03387, EC 2.7.1.58). Catalysed by 2-dehydro-3-deoxygalactonokinase: BKM03_18385.
3) 2-Dehydro-3-deoxy-6-phospho-D-galactonate => D-Glyceraldehyde 3-phosphate. 2-Dehydro-3-deoxy-6-phospho-D-galactonate <=> Pyruvate + D-Glyceraldehyde 3-phosphate (R01064, EC 4.1.2.21). Catalysed by 2-dehydro-3-deoxyphosphogalactonate aldolase: BKM03_18380.
4) D-Glyceraldehyde 3-phosphate => 3-Phospho-D-glyceroyl phosphate. D-Glyceraldehyde 3-phosphate + Orthophosphate + NAD+ <=> 3-Phospho-D-glyceroyl phosphate + NADH + H+ (R01061, EC 1.2.1.12). Catalysed by glyceraldehyde 3-phosphate dehydrogenase (phosphorylating): gap (BKM03_07240), BKM03_18905.
5) 3-Phospho-D-glyceroyl phosphate => 3-Phospho-D-glycerate. ATP + 3-Phospho-D-glycerate <=> ADP + 3-Phospho-D-glyceroyl phosphate (R01512, EC 2.7.2.3). Catalysed by phosphoglycerate kinase: pgk (BKM03_02215).

Galactose degradation, Leloir pathway, galactose => alpha-D-glucose-1P (module M00632, partly present)
1) D-Galactose <=> alpha-D-Galactose (R10619, EC 5.1.3.3). Catalysed by aldose 1-epimerase: BKM03_06110, BKM03_16225.
2) alpha-D-Galactose => alpha-D-Galactose 1-phosphate. Reaction R01092. No gene is listed for this step.
3) alpha-D-Galactose 1-phosphate + UDP-glucose <=> UDP-alpha-D-galactose + D-Glucose 1-phosphate. Reaction R00955. No gene is listed for this step.
4) UDP-alpha-D-galactose <=> UDP-glucose. UDP-glucose <=> UDP-alpha-D-galactose (R00291, EC 5.1.3.2). Catalysed by UDP-glucose 4-epimerase: BKM03_03955.

Further reactions
Galactitol => D-Tagatose. Galactitol + NAD+ <=> D-Tagatose + NADH + H+ (R02928, EC 1.1.1.16). Catalysed by galactitol 2-dehydrogenase / sorbitol dehydrogenase: BKM03_02055.
D-Galactose => D-Galactono-1,4-lactone. D-Galactose + NAD+ <=> D-Galactono-1,4-lactone + NADH + H+ (R01094, EC 1.1.1.48). Catalysed by D-galactose 1-dehydrogenase: BKM03_25160.
D-Galactose => D-Galactono-1,4-lactone. D-Galactose + NADP+ <=> D-Galactono-1,4-lactone + NADPH + H+ (R01097, EC 1.1.1.48). Catalysed by D-galactose 1-dehydrogenase: BKM03_25160.
Sucrose => D-Glucose + D-Fructose. Sucrose + H2O <=> D-Fructose + D-Glucose (R00801, EC 3.2.1.26). Catalysed by beta-fructofuranosidase: BKM03_05275.
Raffinose => Melibiose. Raffinose + H2O <=> Melibiose + D-Fructose (R02410, EC 3.2.1.26). Catalysed by beta-fructofuranosidase: BKM03_05275.
Stachyose => D-Gal alpha 1->6D-Gal alpha 1->6D-Glucose. Stachyose + H2O <=> D-Gal alpha 1->6D-Gal alpha 1->6D-Glucose + D-Fructose (R03635, EC 3.2.1.26). Catalysed by beta-fructofuranosidase: BKM03_05275.
D-Glucose 1-phosphate <=> UDP-glucose. UTP + D-Glucose 1-phosphate <=> Diphosphate + UDP-glucose (R00289, EC 2.7.7.9). Catalysed by UTP--glucose-1-phosphate uridylyltransferase: galU (BKM03_13540).
D-Glucose 1-phosphate <=> alpha-D-Glucose 6-phosphate (R00959, EC 5.4.2.2). Catalysed by phosphoglucomutase: BKM03_13780; phosphomannomutase / phosphoglucomutase: BKM03_00670.

Modules complete in this genome
Galactonate degradation, De Ley-Doudoroff pathway, galactonate => glycerate-3P (M00552)
